One subsystem of EMBL GEMs Erwinia persicina NBRC 102418, a genome-scale metabolic model of Erwinia persicina NBRC 102418: 34 reactions and 32 genes.
The model file names no subsystems; reactions are grouped by the subsystem or pathway that their identifiers have in BiGG, VMH, KEGG or MetaCyc, so a group may be only a fragment of its pathway.

- H2O + Two disacharide linked murein units, tripeptide crosslinked tetrapeptide (A2pm->D-ala) (middle of chain) => Two linked disacharide tetrapeptide and tripeptide murein units (uncrosslinked, middle of chain) in the periplasm. Murein D,D-endopeptidase (murein3px4p) (periplasm), encoded by WP_062743107.1 or dacB or pbpG.
- Two linked disacharide tetrapeptide and tripeptide murein units (uncrosslinked, middle of chain) => N-Acetyl-D-glucosamine(anhydrous)N-Acetylmuramyl-tripeptide + N-Acetyl-D-glucosamine(anhydrous)N-Acetylmuramyl-tetrapeptide in the periplasm. Murein lytic transglycosylase (murein4p3p) (periplasm), encoded by mltB or WP_062744240.1 or mltC or mltF or sltY or WP_062749236.1 or emtA.
- N-Acetyl-D-glucosamine(anhydrous)N-Acetylmuramyl-tripeptide + H2O => L-alanine-D-glutamate-meso-2,6-diaminoheptanedioate + N-Acetyl-D-glucosamine(anhydrous)N-Acetylmuramic acid in the periplasm. N-Acetyl-D-glucosamine(anhydrous)N-Acetylmuramyl-tripeptide amidase (periplasm), encoded by amiC or WP_062744871.1 or WP_062745792.1.
- ATP [cytosol] + H2O [cytosol] + L-alanine-D-glutamate-meso-2,6-diaminoheptanedioate [periplasm] => L-alanine-D-glutamate-meso-2,6-diaminoheptanedioate [cytosol] + ADP [cytosol] + H+ [cytosol] + Phosphate [cytosol]. Tripeptide (LalaDgluMdap) transport via ABC system (periplasm), encoded by oppB and oppC and oppD and oppF and WP_062743188.1.
- L-alanine-D-glutamate-meso-2,6-diaminoheptanedioate + H2O => Meso-2,6-Diaminoheptanedioate + L-alanine-D-glutamate in the cytosol. L-alanyl-gamma-D-glutamyl-meso-diaminopimelate hydrolase, encoded by mpaA.
- L-alanine-D-glutamate <=> L-alanine-L-glutamate in the cytosol. L-alanyl-gamma-glutamate epimerase (EC 5.1.1.20), encoded by ycjG.
- L-alanine-L-glutamate + H2O => L-Alanine + L-Glutamate in the cytosol. L-alanyl-gamma-L-glutamate peptidase (EC 3.4.13.18), encoded by WP_062747947.1.
- L-alanine-D-glutamate-meso-2,6-diaminoheptanedioate + ATP + UDP-N-acetylmuramate => ADP + H+ + Phosphate + UDP-N-acetylmuramoyl-L-alanyl-D-gamma-glutamyl-meso-2,6-diaminopimelate in the cytosol. UDP-N-acetylmuramate:L-alanyl-gamma-D-glutamyl-meso-diaminopimelate ligase, encoded by mpl.
- N-Acetyl-D-glucosamine(anhydrous)N-Acetylmuramic acid [periplasm] + H+ [periplasm] => N-Acetyl-D-glucosamine(anhydrous)N-Acetylmuramic acid [cytosol] + H+ [cytosol]. GlcNAc-anhMurNAc transport in via proton symport (periplasm), encoded by ampG.
- N-Acetyl-D-glucosamine(anhydrous)N-Acetylmuramic acid + H2O => N-Acetyl-D-glucosamine + 1,6-anhydrous-N-Acetylmuramate in the cytosol. N-Acetyl-D-glucosamine(anhydrous)N-Acetylmuramyl beta -1,4-N-acetylglucosaminidase, encoded by WP_072277416.1.
- N-Acetyl-D-glucosamine + ATP => N-Acetyl-D-glucosamine 6-phosphate + ADP + H+ in the cytosol. N-acetylglucosamine kinase (EC 2.7.1.59), no gene assigned.
- 1,6-anhydrous-N-Acetylmuramate + ATP + H2O => N-acetylmuramate 6-phosphate + ADP + H+ in the cytosol. 1,6-anhydrous-N-Acetylmuramate kinase, encoded by WP_062743451.1.
- N-Acetyl-D-glucosamine(anhydrous)N-Acetylmuramyl-tripeptide [periplasm] + H+ [periplasm] => N-Acetyl-D-glucosamine(anhydrous)N-Acetylmuramyl-tripeptide [cytosol] + H+ [cytosol]. GlcNAc-anhMurNAc tripeptide transport in via proton symport (periplasm), encoded by ampG.
- N-Acetyl-D-glucosamine(anhydrous)N-Acetylmuramyl-tripeptide + H2O => L-alanine-D-glutamate-meso-2,6-diaminoheptanedioate + N-Acetyl-D-glucosamine(anhydrous)N-Acetylmuramic acid in the cytosol. N-Acetyl-D-glucosamine(anhydrous)N-Acetylmuramyl-tripeptide amidase, encoded by WP_062747237.1.
- N-Acetyl-D-glucosamine(anhydrous)N-Acetylmuramyl-tripeptide + H2O => N-Acetyl-D-glucosamine + 1,6-anhydrous-N-Acetylmuramyl-tripeptide in the cytosol. N-Acetyl-D-glucosamine(anhydrous)N-Acetylmuramyl-tripeptide beta -1,4-N-acetylglucosaminidase, encoded by WP_072277416.1.
- 1,6-anhydrous-N-Acetylmuramyl-tripeptide + H2O => L-alanine-D-glutamate-meso-2,6-diaminoheptanedioate + 1,6-anhydrous-N-Acetylmuramate in the cytosol. Anhydrous-N-Acetylmuramyl-tripeptide amidase, encoded by WP_062747237.1.
- N-Acetyl-D-glucosamine(anhydrous)N-Acetylmuramyl-tetrapeptide + H2O => L-alanine-D-glutamate-meso-2,6-diaminoheptanedioate-D-alanine + N-Acetyl-D-glucosamine(anhydrous)N-Acetylmuramic acid in the periplasm. N-Acetyl-D-glucosamine(anhydrous)N-Acetylmuramyl-tetrapeptide amidase (periplasm), encoded by amiC or WP_062744871.1 or WP_062745792.1.
- ATP [cytosol] + H2O [cytosol] + L-alanine-D-glutamate-meso-2,6-diaminoheptanedioate-D-alanine [periplasm] => L-alanine-D-glutamate-meso-2,6-diaminoheptanedioate-D-alanine [cytosol] + ADP [cytosol] + H+ [cytosol] + Phosphate [cytosol]. Tetrapeptide (LalaDgluMdapDala) transport via ABC system (periplasm), encoded by oppA and oppB and oppC and oppD and oppF.
- L-alanine-D-glutamate-meso-2,6-diaminoheptanedioate-D-alanine + H2O => L-alanine-D-glutamate-meso-2,6-diaminoheptanedioate + D-Alanine in the cytosol. Tetrapeptide L,D-carboxypeptidase, encoded by ldcA.
- L-alanine-D-glutamate-meso-2,6-diaminoheptanedioate-D-alanine + ATP + UDP-N-acetylmuramate => ADP + H+ + Phosphate + UDP-N-acetylmuramoyl-L-alanyl-D-gamma-glutamyl-meso-2,6-diaminopimelate-D-alanine in the cytosol. UDP-N-acetylmuramate:L-alanyl-gamma-D-glutamyl-meso-diaminopimelate-D-alanine ligase, encoded by mpl.
- H2O + UDP-N-acetylmuramoyl-L-alanyl-D-gamma-glutamyl-meso-2,6-diaminopimelate-D-alanine => D-Alanine + UDP-N-acetylmuramoyl-L-alanyl-D-gamma-glutamyl-meso-2,6-diaminopimelate in the cytosol. UDP-N-acetylmuramoyl-L-alanyl-D-gamma-glutamyl-meso-2,6-diaminopimelate-D-alanine L,D-carboxypeptidase, encoded by ldcA.
- N-Acetyl-D-glucosamine(anhydrous)N-Acetylmuramyl-tetrapeptide [periplasm] + H+ [periplasm] => N-Acetyl-D-glucosamine(anhydrous)N-Acetylmuramyl-tetrapeptide [cytosol] + H+ [cytosol]. GlcNAc-anhMurNAc tetrapeptide transport in via proton symport (periplasm), encoded by ampG.
- N-Acetyl-D-glucosamine(anhydrous)N-Acetylmuramyl-tetrapeptide + H2O => L-alanine-D-glutamate-meso-2,6-diaminoheptanedioate-D-alanine + N-Acetyl-D-glucosamine(anhydrous)N-Acetylmuramic acid in the cytosol. N-Acetyl-D-glucosamine(anhydrous)N-Acetylmuramyl-tetrapeptide amidase, encoded by WP_062747237.1.
- N-Acetyl-D-glucosamine(anhydrous)N-Acetylmuramyl-tetrapeptide + H2O => D-Alanine + N-Acetyl-D-glucosamine(anhydrous)N-Acetylmuramyl-tripeptide in the cytosol. N-Acetyl-D-glucosamine(anhydrous)N-Acetylmuramyl-tetrapeptide L,D-carboxypeptidase, encoded by ldcA.
- N-Acetyl-D-glucosamine(anhydrous)N-Acetylmuramyl-tetrapeptide + H2O => N-Acetyl-D-glucosamine + 1,6-anhydrous-N-Acetylmuramyl-tetrapeptide in the cytosol. N-Acetyl-D-glucosamine(anhydrous)N-Acetylmuramyl-tetrapeptide beta -1,4-N-acetylglucosaminidase, encoded by WP_072277416.1.
- 1,6-anhydrous-N-Acetylmuramyl-tetrapeptide + H2O => L-alanine-D-glutamate-meso-2,6-diaminoheptanedioate-D-alanine + 1,6-anhydrous-N-Acetylmuramate in the cytosol. Anhydrous-N-Acetylmuramyl-tetrapeptide amidase, encoded by WP_062747237.1.
- 1,6-anhydrous-N-Acetylmuramyl-tetrapeptide + H2O => D-Alanine + 1,6-anhydrous-N-Acetylmuramyl-tripeptide in the cytosol. Anhydrous-N-Acetylmuramyl-tetrapeptide L,D-carboxypeptidase, encoded by ldcA.
- H2O + Two disacharide linked murein units, pentapeptide crosslinked tetrapeptide (A2pm->D-ala) (middle of chain) => Two linked disacharide pentapeptide and tetrapeptide murein units (uncrosslinked, middle of chain) in the periplasm. Murein D,D-endopeptidase (murein5px4p) (periplasm), encoded by WP_062743107.1 or dacB or pbpG.
- H2O + Three disacharide linked murein units (tetrapeptide crosslinked tetrapeptide (A2pm->D-ala) & tetrapeptide corsslinked tetrapeptide (A2pm->D-ala)) (middle of chain) => Three disacharide linked murein units (tetrapeptide crosslinked tetrapeptide (A2pm->D-ala), one uncrosslinked tetrapaptide) (middle of chain) in the periplasm. Murein D,D-endopeptidase (murein4px4px4p) (periplasm), encoded by WP_062743107.1 or dacB or pbpG.
- Three disacharide linked murein units (tetrapeptide crosslinked tetrapeptide (A2pm->D-ala), one uncrosslinked tetrapaptide) (middle of chain) => N-Acetyl-D-glucosamine(anhydrous)N-Acetylmuramyl-tetrapeptide + Two disacharide linked murein units, tetrapeptide corsslinked tetrapeptide (A2pm->D-ala) (middle of chain) in the periplasm. Murein lytic transglycosylase (murein4px4p4p) (periplasm), encoded by mltB or WP_062744240.1 or mltC or mltF or sltY or WP_062749236.1 or emtA.
- H2O + Two disacharide linked murein units, tetrapeptide corsslinked tetrapeptide (A2pm->D-ala) (middle of chain) => Two linked disacharide tetrapeptide murein units (uncrosslinked, middle of chain) in the periplasm. Murein D,D-endopeptidase (murein4px4p) (periplasm), encoded by WP_062743107.1 or dacB or pbpG.
- Two linked disacharide tetrapeptide murein units (uncrosslinked, middle of chain) => 2 N-Acetyl-D-glucosamine(anhydrous)N-Acetylmuramyl-tetrapeptide in the periplasm. Murein lytic transglycosylase (murein4p4p) (periplasm), encoded by mltB or WP_062744240.1 or mltC or mltF or sltY or WP_062749236.1 or emtA.
- H2O + Two disacharide linked murein units, pentapeptide corsslinked tripeptide (A2pm->A2pm) (middle of chain) => Two linked disacharide pentapeptide and tripeptide murein units (uncrosslinked, middle of chain) in the periplasm. Murein L,D-endopeptidase (murein5px3p) (periplasm), encoded by WP_062744764.1 or sppA or mepM or WP_062746886.1.
- Two linked disacharide tripeptide murein units (uncrosslinked, middle of chain) => 2 N-Acetyl-D-glucosamine(anhydrous)N-Acetylmuramyl-tripeptide in the periplasm. Murein lytic transglycosylase (murein3p3p) (periplasm), encoded by mltB or WP_062744240.1 or mltC or mltF or sltY or WP_062749236.1 or emtA.

Subsystem: Murein Recycling